Organism: Chenopodium quinoa
Source: MapMan bin assignment (PLAZA 5.0)

20S core particle (32):
AUR62031490 AUR62012361 AUR62034441 AUR62041213 LOC110714190 LOC110719768 LOC110735183 LOC110683994 AUR62035123 AUR62041673 LOC110712370 LOC110721423 LOC110710706 AUR62034778 AUR62003349 LOC110713351 LOC110689359 LOC110689294 AUR62032572 LOC110684828 LOC110715735 LOC110694725 LOC110727111 LOC110717734 LOC110709873
LOC110712607 AUR62042882 AUR62002222 LOC110696279 LOC110721792 LOC110686388 LOC110710182

19S regulatory particle (54):
- AUR62005017
- AUR62005210
- AUR62007205
- AUR62011063
- AUR62011144
- AUR62011284
- AUR62012212
- AUR62015075
- AUR62027324
- AUR62032346
- AUR62032921
- AUR62038358
- AUR62039996
- AUR62043061
- AUR62043839
- LOC110683772 (26S proteasome regulatory subunit RPN13-like)
- LOC110683996 (26S proteasome non-ATPase regulatory subunit 2 homolog A)
- LOC110686501 (26S proteasome non-ATPase regulatory subunit 14 homolog)
- LOC110687899 (26S proteasome non-ATPase regulatory subunit 6 homolog)
- LOC110688011 (26S proteasome regulatory subunit 7)
- LOC110694721 (26S proteasome non-ATPase regulatory subunit 4 homolog)
- LOC110696719 (26S proteasome non-ATPase regulatory subunit 1 homolog A-like)
- LOC110698429 (26S proteasome regulatory subunit 10B homolog A-like)
- LOC110699074 (26S proteasome non-ATPase regulatory subunit 12 homolog A-like)
- LOC110699239 (26S proteasome non-ATPase regulatory subunit 7 homolog A)
- LOC110699488 (probable 26S proteasome non-ATPase regulatory subunit 3)
- LOC110700068 (probable 26S proteasome non-ATPase regulatory subunit 3)
- LOC110700153 (26S proteasome non-ATPase regulatory subunit 2 homolog A-like)
- LOC110701910 (26S proteasome non-ATPase regulatory subunit 11 homolog)
- LOC110704877 (26S proteasome regulatory subunit 10B homolog A-like)
- LOC110705127 (26S proteasome regulatory subunit 10B homolog A-like)
- LOC110710482 (26S proteasome regulatory subunit RPN13-like)
- LOC110710631 (26S proteasome regulatory subunit 7-like)
- LOC110713156 (26S proteasome non-ATPase regulatory subunit 1 homolog A-like)
- LOC110713165 (26S proteasome non-ATPase regulatory subunit 1 homolog A-like)
- LOC110714880 (26S proteasome non-ATPase regulatory subunit 1 homolog A-like)
- LOC110721091 (26S proteasome regulatory subunit 4 homolog A-like)
- LOC110722727 (26S proteasome non-ATPase regulatory subunit 8 homolog A-like)
- LOC110724636 (26S proteasome non-ATPase regulatory subunit 4 homolog)
- LOC110725625 (26S proteasome regulatory subunit 10B homolog A)
- LOC110726691 (26S proteasome regulatory subunit 7)
- LOC110726812 (26S proteasome non-ATPase regulatory subunit 6 homolog)
- LOC110727865 (26S proteasome regulatory subunit 6B homolog)
- LOC110728105 (26S proteasome regulatory subunit 4 homolog A-like)
- LOC110729117 (26S proteasome regulatory subunit 8 homolog A)
- LOC110730039 (26S proteasome non-ATPase regulatory subunit 11 homolog)
- LOC110731855 (26S proteasome regulatory subunit 4 homolog A)
- LOC110732178 (26S proteasome regulatory subunit 8 homolog A-like)
- LOC110732259 (26S proteasome non-ATPase regulatory subunit 8 homolog A-like)
- LOC110732673 (26S proteasome non-ATPase regulatory subunit 13 homolog B)
- LOC110735229 (26S proteasome non-ATPase regulatory subunit 12 homolog A-like)
- LOC110736846 (26S proteasome regulatory subunit 6A homolog)
- LOC110737030 (26S proteasome non-ATPase regulatory subunit 12 homolog A-like)
- LOC110739247 (26S proteasome regulatory subunit 6B homolog)

Regulation (2):
- AUR62015980
- LOC110729663 (probable proteasome inhibitor)

MapMan bin: Protein homeostasis > ubiquitin-proteasome system > 26S proteasome
Identifier: 19.2.5
Parent bin: Protein homeostasis > ubiquitin-proteasome system
Child terms with annotated genes: Protein homeostasis > ubiquitin-proteasome system > 26S proteasome > 20S core particle (32); Protein homeostasis > ubiquitin-proteasome system > 26S proteasome > 19S regulatory particle (54); Protein homeostasis > ubiquitin-proteasome system > 26S proteasome > regulation (2)
